Organism: Tannerella sp. oral taxon BU063 isolate Cell 6/7/9. Proteins placed by automatic annotation (unreviewed entries).

Sub-pathway: L-homoserine from L-aspartate
Step 1 of 3: aspartate kinase (EC 2.7.2.4). Genes: T231_11150 (W2CP10)
  L-aspartate + ATP = 4-phospho-L-aspartate + ADP [RHEA:23776]
Step 1 of 3: aspartate kinase (EC 2.7.2.4); homoserine dehydrogenase (EC 1.1.1.3). Genes: T231_12995 (W2CN24)
  L-aspartate + ATP = 4-phospho-L-aspartate + ADP [RHEA:23776]
  L-homoserine + NAD(+) = L-aspartate 4-semialdehyde + NADH + H(+) [RHEA:15757]
  L-homoserine + NADP(+) = L-aspartate 4-semialdehyde + NADPH + H(+) [RHEA:15761]
Step 2 of 3: aspartate-semialdehyde dehydrogenase (EC 1.2.1.11). Genes: asd (T231_10800, W2CPJ4)
  L-aspartate 4-semialdehyde + phosphate + NADP(+) = 4-phospho-L-aspartate + NADPH + H(+) [RHEA:24284]

Sub-pathway: L-methionine from L-homocysteine (MetH route)
Step 1 of 1: methionine synthase (EC 2.1.1.13). Genes: metH (T231_18640, W2CL92)
  (6S)-5-methyl-5,6,7,8-tetrahydrofolate + L-homocysteine = (6S)-5,6,7,8-tetrahydrofolate + L-methionine [RHEA:11172]

Sub-pathway: O-acetyl-L-homoserine from L-homoserine
Step 1 of 1: homoserine O-acetyltransferase (EC 2.3.1.31). Genes: metAA (T231_10785, W2CPJ8)
  L-homoserine + acetyl-CoA = O-acetyl-L-homoserine + CoA [RHEA:13701]

Pathway: L-methionine biosynthesis via de novo pathway (amino-acid biosynthesis) in Tannerella sp. oral taxon BU063 isolate Cell 6/7/9.
